Organism: Secale cereale
Source: MapMan bin assignment (PLAZA 5.0)

Component FtsZ1 (1):
GWHGASIY011421

Component FtsZ2 (2):
GWHGASIY003618, GWHGASIY008788

MapMan bin: Cell cycle organisation > organelle division > plastid division > FtsZ prokaryotic-tubulin filaments
Identifier: 13.6.1.1
Parent bin: Cell cycle organisation > organelle division > plastid division
Child terms with annotated genes: Cell cycle organisation > organelle division > plastid division > FtsZ prokaryotic-tubulin filaments > component FtsZ1 (1); Cell cycle organisation > organelle division > plastid division > FtsZ prokaryotic-tubulin filaments > component FtsZ2 (2)
